One subsystem of KBase model GCF_001705175.1, a genome-scale metabolic model of Flavobacterium anhuiense: 5 reactions and 6 genes.
The model file names no subsystems; reactions are grouped by the subsystem or pathway that their identifiers have in BiGG, VMH, KEGG or MetaCyc, so a group may be only a fragment of its pathway.

- NAD + (S)-3-Hydroxybutyryl-CoA <=> NADH + H+ + Acetoacetyl-CoA in the cytosol. (S)-3-Hydroxybutanoyl-CoA:NAD+ oxidoreductase (EC 1.1.1.211, 1.1.1.35), encoded by BB050_RS14045.
- 2 Acetyl-CoA <=> CoA + Acetoacetyl-CoA in the cytosol. Acetyl-CoA:acetyl-CoA C-acetyltransferase (EC 2.3.1.9), encoded by (BB050_RS14040 and BB050_RS20580) or (BB050_RS14040 and BB050_RS20580 and BB050_RS14685).
- NADH + H+ + (2E)-Octenoyl-CoA => NAD + Octanoyl-CoA in the cytosol. acyl-CoA dehydrogenase (octanoyl-CoA), encoded by BB050_RS03275.
- NADH + H+ + (2E)-Tetradecenoyl-CoA => NAD + Myristoyl-CoA in the cytosol. acyl-CoA dehydrogenase (tetradecanoyl-CoA), encoded by BB050_RS03275.
- (S)-3-Hydroxybutyryl-CoA <=> H2O + Crotonyl-CoA in the cytosol. (S)-3-Hydroxybutanoyl-CoA hydro-lyase (EC 4.2.1.-, 4.2.1.17, 4.2.1.55), encoded by BB050_RS08200.

Genes: BB050_RS14045, BB050_RS14040, BB050_RS20580, BB050_RS14685, BB050_RS03275, BB050_RS08200

Subsystem: Fatty Acid Degradation